# Protein homeostasis > ubiquitin-proteasome system > ubiquitin-fold protein conjugation > ubiquitin conjugation (ubiquitylation) > ubiquitin-ligase E3 activities > RBR-type E3 ligase activities > E3 ubiquitin ligase (ARA54)

Organism: Oryza brachyantha
Source: MapMan bin assignment (PLAZA 5.0)

Genes assigned to this bin (3):
- OB04G30560
- LOC102699380 (E3 ubiquitin-protein ligase RNF14-like)
- LOC102701632 (E3 ubiquitin-protein ligase RNF14-like)

Identifier: 19.2.2.1.4.4.2
Parent bin: Protein homeostasis > ubiquitin-proteasome system > ubiquitin-fold protein conjugation > ubiquitin conjugation (ubiquitylation) > ubiquitin-ligase E3 activities > RBR-type E3 ligase activities
